Pathway: Pyrimidine metabolism - Allofrancisella frigidaquae
KEGG pathway afri00240
Organism: Allofrancisella frigidaquae (Prokaryotes > Bacteria > other Gammaproteobacteria > Allofrancisella)
The steps and any description are KEGG's general ones. This genome's genes are matched to them by orthology.
Only part of this genome's gene assignments is listed here.
Class: Metabolism > Nucleotide metabolism

Pyrimidine deoxyribonucleotide biosynthesis, UDP => dTTP (module M00938, complete in this genome):
1) UDP => dUDP. dUDP + Thioredoxin disulfide + H2O <=> Thioredoxin + UDP (R02018, EC 1.17.4.1). Catalysed by ribonucleoside-diphosphate reductase alpha chain: E3E15_03315; ribonucleoside-diphosphate reductase beta chain: E3E15_03305.
2) dUDP <=> dUTP. ATP + dUDP <=> ADP + dUTP (R02331, EC 2.7.4.6). Catalysed by nucleoside-diphosphate kinase: E3E15_06815.
3) dUTP => dUMP. dUTP + H2O <=> dUMP + Diphosphate (R02100, EC 3.6.1.23). Catalysed by dUTP diphosphatase: E3E15_06995.
4) dUMP => dTMP. dUMP + 5,10-Methylenetetrahydrofolate <=> Dihydrofolate + dTMP (R02101, EC 2.1.1.45). Catalysed by thymidylate synthase: E3E15_04435.
5) dTMP => dTDP. ATP + dTMP <=> ADP + dTDP (R02094, EC 2.7.4.9). Catalysed by dTMP kinase: E3E15_06535.
6) dTDP <=> dTTP. ATP + dTDP <=> ADP + dTTP (R02093, EC 2.7.4.6). Catalysed by nucleoside-diphosphate kinase: E3E15_06815.

Pyrimidine ribonucleotide biosynthesis, UMP => UDP/UTP,CDP/CTP (module M00052, complete in this genome):
1) UMP <=> UDP. ATP + UMP <=> ADP + UDP (R00158, EC 2.7.4.22). Catalysed by uridylate kinase: E3E15_07015.
2) UDP <=> UTP. ATP + UDP <=> ADP + UTP (R00156, EC 2.7.4.6). Catalysed by nucleoside-diphosphate kinase: E3E15_06815.
3) UTP => CTP. ATP + UTP + Ammonia <=> ADP + Orthophosphate + CTP (R00571, EC 6.3.4.2). Catalysed by CTP synthase: E3E15_06820. Alternatively: ATP + UTP + L-Glutamine + H2O <=> ADP + Orthophosphate + CTP + L-Glutamate (R00573, EC 6.3.4.2). Catalysed by CTP synthase: E3E15_06820.
4) CTP <=> CDP. ATP + CDP <=> ADP + CTP (R00570, EC 2.7.4.6). Catalysed by nucleoside-diphosphate kinase: E3E15_06815.

Deoxyribonucleotide biosynthesis, ADP/GDP/CDP/UDP => dATP/dGTP/dCTP/dUTP (module M00053, complete in this genome):
1) ADP => dADP. dADP + Thioredoxin disulfide + H2O <=> Thioredoxin + ADP (R02017, EC 1.17.4.1). Catalysed by ribonucleoside-diphosphate reductase alpha chain: E3E15_03315; ribonucleoside-diphosphate reductase beta chain: E3E15_03305.
2) dADP => dATP. ATP + dADP <=> ADP + dATP (R01137, EC 2.7.4.6). Catalysed by nucleoside-diphosphate kinase: E3E15_06815.
3) New starting compound: GDP => dGDP. dGDP + Thioredoxin disulfide + H2O <=> GDP + Thioredoxin (R02019, EC 1.17.4.1). Catalysed by ribonucleoside-diphosphate reductase alpha chain: E3E15_03315; ribonucleoside-diphosphate reductase beta chain: E3E15_03305.
4) dGDP => dGTP. ATP + dGDP <=> ADP + dGTP (R01857, EC 2.7.4.6). Catalysed by nucleoside-diphosphate kinase: E3E15_06815.
5) New starting compound: CDP => dCDP. dCDP + Thioredoxin disulfide + H2O <=> Thioredoxin + CDP (R02024, EC 1.17.4.1). Catalysed by ribonucleoside-diphosphate reductase alpha chain: E3E15_03315; ribonucleoside-diphosphate reductase beta chain: E3E15_03305.
6) dCDP <=> dCTP. ATP + dCDP <=> ADP + dCTP (R02326, EC 2.7.4.6). Catalysed by nucleoside-diphosphate kinase: E3E15_06815.
7) New starting compound: UDP => dUDP. Reaction R02018 (E3E15_03315, E3E15_03305), as in step 1 of module M00938.
8) dUDP <=> dUTP. Reaction R02331 (E3E15_06815), as in step 2 of module M00938.

De novo pyrimidine biosynthesis, glutamine (+ PRPP) => UMP (module M00051, partly present):
1) L-Glutamine => Carbamoyl phosphate. 2 ATP + L-Glutamine + HCO3- + H2O <=> 2 ADP + Orthophosphate + L-Glutamate + Carbamoyl phosphate (R00575, EC 6.3.5.5). Catalysed by carbamoyl-phosphate synthase large subunit: carB (E3E15_00040); carbamoyl-phosphate synthase small subunit: carA (E3E15_00045).
2) Carbamoyl phosphate => N-Carbamoyl-L-aspartate. Carbamoyl phosphate + L-Aspartate <=> Orthophosphate + N-Carbamoyl-L-aspartate (R01397, EC 2.1.3.2). Catalysed by aspartate carbamoyltransferase catalytic subunit: pyrB (E3E15_00035).
3) N-Carbamoyl-L-aspartate <=> (S)-Dihydroorotate. (S)-Dihydroorotate + H2O <=> N-Carbamoyl-L-aspartate (R01993, EC 3.5.2.3). Catalysed by dihydroorotase: E3E15_07325.
4) (S)-Dihydroorotate <=> Orotate. (S)-Dihydroorotate + Quinone <=> Orotate + Hydroquinone (R01868, EC 1.3.5.2). Catalysed by dihydroorotate dehydrogenase: E3E15_07335.
5) Orotate + 5-Phospho-alpha-D-ribose 1-diphosphate <=> Orotidine 5'-phosphate. Orotidine 5'-phosphate + Diphosphate <=> Orotate + 5-Phospho-alpha-D-ribose 1-diphosphate (R01870, EC 2.4.2.10). Catalysed by orotate phosphoribosyltransferase: pyrE (E3E15_05735).
6) Orotidine 5'-phosphate => UMP. Orotidine 5'-phosphate <=> UMP + CO2 (R00965, EC 4.1.1.23). Catalysed by orotidine-5'-phosphate decarboxylase: pyrF (E3E15_07330).

Further reactions:
- Uracil => UMP. UMP + Diphosphate <=> Uracil + 5-Phospho-alpha-D-ribose 1-diphosphate (R00966, EC 2.4.2.9). Catalysed by uracil phosphoribosyltransferase: E3E15_01970.
- Uridine => UMP. ATP + Uridine <=> ADP + UMP (R00964, EC 2.7.1.48). Catalysed by uridine kinase: E3E15_05070.
- Uridine => UMP. UTP + Uridine <=> UDP + UMP (R00967). Catalysed by uridine kinase: E3E15_05070.
- Uridine => UMP. GTP + Uridine <=> GDP + UMP (R00968, EC 2.7.1.48). Catalysed by uridine kinase: E3E15_05070.
- Uridine => UMP. ITP + Uridine <=> IDP + UMP (R00970). Catalysed by uridine kinase: E3E15_05070.
- Uridine <=> Uracil. Uridine + Orthophosphate <=> Uracil + alpha-D-Ribose 1-phosphate (R01876, EC 2.4.2.3). Catalysed by uridine phosphorylase: E3E15_02355.
- Uridine => UMP. dGTP + Uridine <=> dGDP + UMP (R01880). Catalysed by uridine kinase: E3E15_05070.
- Uridine => UMP. dTTP + Uridine <=> dTDP + UMP (R02097). Catalysed by uridine kinase: E3E15_05070.
- Uridine => UMP. dCTP + Uridine <=> dCDP + UMP (R02327). Catalysed by uridine kinase: E3E15_05070.
- Uridine => UMP. dUTP + Uridine <=> dUDP + UMP (R02332). Catalysed by uridine kinase: E3E15_05070.
- dUMP => dUDP. ATP + dUMP <=> ADP + dUDP (R02098, EC 2.7.4.9). Catalysed by dTMP kinase: E3E15_06535.
- Deoxyuridine => dUMP. ATP + Deoxyuridine <=> ADP + dUMP (R02099, EC 2.7.1.21). Catalysed by thymidine kinase: E3E15_04305.
- Deoxyuridine <=> Uracil. Deoxyuridine + Orthophosphate <=> Uracil + 2-Deoxy-D-ribose 1-phosphate (R02484, EC 2.4.2.3). Catalysed by uridine phosphorylase: E3E15_02355.
- Thymidine => dTMP. ATP + Thymidine <=> ADP + dTMP (R01567, EC 2.7.1.21). Catalysed by thymidine kinase: E3E15_04305.
- Cytosine => Uracil. Cytosine + H2O <=> Uracil + Ammonia (R00974, EC 3.5.4.1). Catalysed by cytosine/creatinine deaminase: E3E15_03135.
- Cytidine => CMP. ATP + Cytidine <=> ADP + CMP (R00513, EC 2.7.1.48). Catalysed by uridine kinase: E3E15_05070.
- Cytidine => CMP. UTP + Cytidine <=> UDP + CMP (R00516). Catalysed by uridine kinase: E3E15_05070.
- CMP <=> CDP. ATP + CMP <=> ADP + CDP (R00512, EC 2.7.4.25). Catalysed by CMP/dCMP kinase: cmk (E3E15_04670).
- dCMP <=> dCDP. ATP + dCMP <=> ADP + dCDP (R01665, EC 2.7.4.25). Catalysed by CMP/dCMP kinase: cmk.
- 2'-Deoxy-5-hydroxymethylcytidine-5'-diphosphate => 2'-Deoxy-5-hydroxymethylcytidine-5'-triphosphate. 2'-Deoxy-5-hydroxymethylcytidine-5'-diphosphate + ATP <=> 2'-Deoxy-5-hydroxymethylcytidine-5'-triphosphate + ADP (R00139, EC 2.7.4.6). Catalysed by nucleoside-diphosphate kinase: E3E15_06815.
- Deoxycytidine => Deoxyuridine. Deoxycytidine + H2O <=> Deoxyuridine + Ammonia (R02485, EC 3.5.4.5). Catalysed by cytidine deaminase: cdd (E3E15_02350).
- dCTP => dUTP. dCTP + H2O <=> dUTP + Ammonia (R02325, EC 3.5.4.13). Catalysed by dCTP deaminase: E3E15_03885.
- Cytidine => CMP. GTP + Cytidine <=> GDP + CMP (R00517, EC 2.7.1.48). Catalysed by uridine kinase: E3E15_05070.
- Cytidine => CMP. dATP + Cytidine <=> dADP + CMP (R01548). Catalysed by uridine kinase: E3E15_05070.
- Cytidine => Uridine. Cytidine + H2O <=> Uridine + Ammonia (R01878, EC 3.5.4.5). Catalysed by cytidine deaminase: cdd.
- Cytidine => CMP. dGTP + Cytidine <=> dGDP + CMP (R02091). Catalysed by uridine kinase: E3E15_05070.
- Cytidine => CMP. dCTP + Cytidine <=> dCDP + CMP (R02371). Catalysed by uridine kinase: E3E15_05070.
- Cytidine => CMP. dUTP + Cytidine <=> dUDP + CMP (R02372). Catalysed by uridine kinase: E3E15_05070.
- 5-Methylcytosine => Thymine. 5-Methylcytosine + H2O <=> Thymine + Ammonia (R01411, EC 3.5.4.1). Catalysed by cytosine/creatinine deaminase: E3E15_03135.

Modules complete in this genome:
- Pyrimidine ribonucleotide biosynthesis, UMP => UDP/UTP,CDP/CTP (M00052)
- Deoxyribonucleotide biosynthesis, ADP/GDP/CDP/UDP => dATP/dGTP/dCTP/dUTP (M00053)
- Pyrimidine deoxyribonucleotide biosynthesis, UDP => dTTP (M00938)
